Methylglyoxal degradation in Polynucleobacter kasalickyi

Class: Secondary metabolite metabolism. Proteins placed by automatic annotation (unreviewed entries).

Sub-pathway: (R)-lactate from methylglyoxal
Step 1 of 2: lactoylglutathione lyase (EC 4.4.1.5). Genes: SAMN06296008_11324 (A0A1W2BFX0)
  (R)-S-lactoylglutathione = methylglyoxal + glutathione [RHEA:19069]
Step 2 of 2: hydroxyacylglutathione hydrolase (EC 3.1.2.6). Genes: gloB (SAMN06296008_106155, A0A1W1ZV27)
  an S-(2-hydroxyacyl)glutathione + H2O = a 2-hydroxy carboxylate + glutathione + H(+) [RHEA:21864]
